# Starch and sucrose metabolism - Truepera radiovictrix
KEGG pathway tra00500
Organism: Truepera radiovictrix (Prokaryotes > Bacteria > Deinococcota > Truepera)
Derived from the reference map by orthology, which does not show that the pathway is active here.
Class: Metabolism > Carbohydrate metabolism

[Glycogen degradation, glycogen => glucose-6P (module M00855, complete in this genome)]
(1) Starch => D-Glucose 1-phosphate. Starch + Orthophosphate <=> Amylose + D-Glucose 1-phosphate (R02111, EC 2.4.1.1). Catalysed by glycogen phosphorylase: Trad_1813; 4-alpha-glucanotransferase: Trad_0604; pullulanase: Trad_1020.
(2) D-Glucose 1-phosphate <=> D-Glucose 6-phosphate (R08639, EC 5.4.2.2). Catalysed by phosphoglucomutase: Trad_0749.

[Trehalose biosynthesis, D-glucose-1P => trehalose (module M00565, partly present)]
(1) D-Glucose 1-phosphate => ADP-glucose. ATP + D-Glucose 1-phosphate <=> Diphosphate + ADP-glucose (R00948, EC 2.7.7.27). Catalysed by glucose-1-phosphate adenylyltransferase: Trad_2194, Trad_2732.
(2) ADP-glucose => Amylose. Reaction R02421. No gene is listed for this step.
(3) Amylose <=> Starch (R02110, EC 2.4.1.18). Catalysed by 1,4-alpha-glucan branching enzyme: Trad_2687.
(4) Starch => Maltodextrin. Starch + n H2O <=> (n+1) Maltodextrin (R11261, EC 3.2.1.68). Catalysed by isoamylase: Trad_2060.
(5) Maltodextrin <=> 1-alpha-D-[(1->4)-alpha-D-Glucosyl](n-1)-alpha-D-glucopyranoside (R01824, EC 5.4.99.15). Catalysed by (1->4)-alpha-D-glucan 1-alpha-D-glucosylmutase: Trad_2079.
(6) 1-alpha-D-[(1->4)-alpha-D-Glucosyl](n-1)-alpha-D-glucopyranoside => alpha,alpha-Trehalose. 1-alpha-D-[(1->4)-alpha-D-Glucosyl](n-1)-alpha-D-glucopyranoside + H2O <=> alpha,alpha-Trehalose + Maltodextrin (R11256, EC 3.2.1.141). Catalysed by maltooligosyltrehalose trehalohydrolase: Trad_2078.

[Further reactions]
UDP-glucose => Amylose. UDP-glucose + Amylose <=> UDP + Amylose (R00292, EC 2.4.1.11). Catalysed by glycogen synthase: Trad_0308.
D-Glucose => D-Glucose 6-phosphate. ATP + D-Glucose <=> ADP + D-Glucose 6-phosphate (R00299, EC 2.7.1.2). Catalysed by glucokinase: Trad_1474.
alpha,alpha-Trehalose => D-Glucose. alpha,alpha-Trehalose + H2O <=> 2 D-Glucose (R00010, EC 3.2.1.28). Catalysed by alpha,alpha-trehalase: Trad_2274.
D-Glucose 6-phosphate <=> D-Fructose 6-phosphate (R00771, EC 5.3.1.9). Catalysed by glucose-6-phosphate isomerase: Trad_2223.
D-Glucose 1-phosphate + ADP-glucose => alpha-Maltose 1-phosphate. ADP-glucose + D-Glucose 1-phosphate <=> ADP + alpha-Maltose 1-phosphate (R11530, EC 2.4.1.342). Catalysed by alpha-maltose-1-phosphate synthase: Trad_0630.
alpha-Maltose 1-phosphate => Amylose. alpha-Maltose 1-phosphate + Amylose(n) <=> Orthophosphate + Amylose(n+2) (R09994, EC 2.4.99.16). Catalysed by starch synthase (maltosyl-transferring): Trad_1421.
Cellobiose => D-Glucose. Cellobiose + H2O <=> 2 D-Glucose (R00306, EC 3.2.1.21). Catalysed by beta-glucosidase: Trad_2092.
Cellulose => Cellodextrin. Cellulose + H2O <=> Cellulose + Cellodextrin (R11307, EC 3.2.1.4). Catalysed by endoglucanase: Trad_1441.
Cellodextrin => Cellobiose + D-Glucose. Cellodextrin + (n-2) H2O <=> (n-2) D-Glucose + Cellobiose (R02887, EC 3.2.1.21). Catalysed by beta-glucosidase: Trad_2092.
Cellodextrin <=> Cellobiose (R11308, EC 3.2.1.4). Catalysed by endoglucanase: Trad_1441.
Starch <=> Dextrin + Maltose (R02112, EC 3.2.1.1, 3.2.1.133). Catalysed by alpha-amylase: Trad_1442; cyclomaltodextrinase / maltogenic alpha-amylase / neopullulanase: Trad_2961; maltose alpha-D-glucosyltransferase / alpha-amylase: Trad_1420.
Maltose => D-Glucose. Maltose + H2O <=> 2 D-Glucose (R00028, EC 3.2.1.20). Catalysed by alpha-glucosidase: Trad_1649, Trad_1739.
Maltose <=> alpha,alpha-Trehalose (R01557, EC 5.4.99.16). Catalysed by maltose alpha-D-glucosyltransferase / alpha-amylase: Trad_1420.
Maltose => D-Glucose + Amylose. Amylose + n D-Glucose <=> n Maltose (R05196, EC 2.4.1.25). Catalysed by 4-alpha-glucanotransferase: Trad_0604.
Cyclomaltodextrin => Maltodextrin. Cyclomaltodextrin + H2O <=> Maltodextrin (R03122, EC 3.2.1.54). Catalysed by cyclomaltodextrinase / maltogenic alpha-amylase / neopullulanase: Trad_2961.
Maltodextrin => Maltose. Maltodextrin + H2O <=> Maltose (R11262, EC 3.2.1.1, 3.2.1.133). Catalysed by alpha-amylase: Trad_1442; cyclomaltodextrinase / maltogenic alpha-amylase / neopullulanase: Trad_2961; maltose alpha-D-glucosyltransferase / alpha-amylase: Trad_1420.
Sucrose => D-Glucose + D-Fructose. Sucrose + H2O <=> D-Fructose + D-Glucose (R00801, EC 3.2.1.20). Catalysed by alpha-glucosidase: Trad_1649, Trad_1739.
D-Fructose => D-Fructose 6-phosphate. ATP + D-Fructose <=> ADP + D-Fructose 6-phosphate (R00760, EC 2.7.1.4). Catalysed by fructokinase: Trad_0766.
Sucrose => D-Fructose + Amylose. Sucrose + Amylose <=> D-Fructose + Amylose (R01823, EC 2.4.1.4). Catalysed by amylosucrase: Trad_1031.
beta-D-Glucoside => D-Glucose. beta-D-Glucoside + H2O <=> D-Glucose + ROH (R03527, EC 3.2.1.21). Catalysed by beta-glucosidase: Trad_2092.

[Modules complete in this genome]
Glycogen degradation, glycogen => glucose-6P (M00855)
